# Pentose phosphate pathway - Geomonas subterranea
KEGG pathway gsub00030
Organism: Geomonas subterranea (Prokaryotes > Bacteria > Thermodesulfobacteriota > Geomonas)
Derived from the reference map by orthology, which does not show that the pathway is active here.
Class: Metabolism > Carbohydrate metabolism

The pentose phosphate pathway is a process of glucose turnover that produces NADPH as reducing equivalents and pentoses as essential parts of nucleotides. There are two different phases in the pathway. One is irreversible oxidative phase in which glucose-6P is converted to ribulose-5P by oxidative decarboxylation, and NADPH is generated. The other is reversible non-oxidative phase in which phosphorylated sugars are interconverted to generate xylulose-5P, ribulose-5P, and ribose-5P. Phosphoribosyl pyrophosphate (PRPP) formed from ribose-5P is an activated compound used in the biosynthesis of histidine and purine/pyrimidine nucleotides. This pathway map also shows the Entner-Doudoroff pathway where 6-P-gluconate is dehydrated and then cleaved into pyruvate and glyceraldehyde-3P.

## Pentose phosphate pathway, non-oxidative phase, fructose-6P => ribose-5P (module M00007, complete in this genome)
1) D-Fructose 6-phosphate + D-Glyceraldehyde 3-phosphate <=> D-Erythrose 4-phosphate + D-Xylulose 5-phosphate (R01067, EC 2.2.1.1). Catalysed by transketolase: KP001_15065, KP001_15070.
2) D-Erythrose 4-phosphate + D-Fructose 6-phosphate <=> Sedoheptulose 7-phosphate + D-Glyceraldehyde 3-phosphate. Sedoheptulose 7-phosphate + D-Glyceraldehyde 3-phosphate <=> D-Erythrose 4-phosphate + D-Fructose 6-phosphate (R08575, EC 2.2.1.2). Catalysed by transaldolase: fsa (KP001_13160).
3) Sedoheptulose 7-phosphate + D-Glyceraldehyde 3-phosphate <=> D-Ribose 5-phosphate + D-Xylulose 5-phosphate (R01641, EC 2.2.1.1). Catalysed by transketolase: KP001_15065, KP001_15070.
4) D-Xylulose 5-phosphate <=> D-Ribulose 5-phosphate. D-Ribulose 5-phosphate <=> D-Xylulose 5-phosphate (R01529, EC 5.1.3.1). Catalysed by ribulose-phosphate 3-epimerase: rpe (KP001_19220).
5) D-Ribulose 5-phosphate <=> D-Ribose 5-phosphate. D-Ribose 5-phosphate <=> D-Ribulose 5-phosphate (R01056, EC 5.3.1.6). Catalysed by ribose 5-phosphate isomerase B: rpiB (KP001_10365).

## Pentose phosphate pathway (Pentose phosphate cycle) (module M00004, partly present)
1) beta-D-Glucose 6-phosphate => D-Glucono-1,5-lactone 6-phosphate. Reaction R02736 or R10907. No gene is listed for this step.
2) D-Glucono-1,5-lactone 6-phosphate => 6-Phospho-D-gluconate. Reaction R02035. No gene is listed for this step.
3) 6-Phospho-D-gluconate => D-Ribulose 5-phosphate. Reaction R01528 or R10221. No gene is listed for this step.
4) D-Ribulose 5-phosphate <=> D-Xylulose 5-phosphate. Reaction R01529 (rpe), as in step 4 of module M00007.
5) From the product of step 3: D-Ribulose 5-phosphate <=> D-Ribose 5-phosphate. Reaction R01056 (rpiB), as in step 5 of module M00007.
6) D-Ribose 5-phosphate + D-Xylulose 5-phosphate <=> Sedoheptulose 7-phosphate + D-Glyceraldehyde 3-phosphate. Reaction R01641 (KP001_15065, KP001_15070), as in step 3 of module M00007.
7) Sedoheptulose 7-phosphate + D-Glyceraldehyde 3-phosphate <=> D-Erythrose 4-phosphate + D-Fructose 6-phosphate. Reaction R08575 (fsa), as in step 2 of module M00007.
8) D-Erythrose 4-phosphate + D-Xylulose 5-phosphate <=> D-Fructose 6-phosphate + D-Glyceraldehyde 3-phosphate. Reaction R01067 (KP001_15065, KP001_15070), as in step 1 of module M00007.
9) D-Fructose 6-phosphate <=> alpha-D-Glucose 6-phosphate. alpha-D-Glucose 6-phosphate <=> D-Fructose 6-phosphate (R13199, EC 5.3.1.9). Catalysed by glucose-6-phosphate isomerase: KP001_19865.
10) alpha-D-Glucose 6-phosphate <=> beta-D-Glucose 6-phosphate (R02739, EC 5.3.1.9). Catalysed by glucose-6-phosphate isomerase: KP001_19865.

## Formaldehyde assimilation, ribulose monophosphate pathway (module M00345, partly present)
1) D-Ribulose 5-phosphate + Formaldehyde <=> D-arabino-Hex-3-ulose 6-phosphate. Reaction R05338. No gene is listed for this step.
2) D-arabino-Hex-3-ulose 6-phosphate <=> D-Fructose 6-phosphate. Reaction R05339. No gene is listed for this step.
3) D-Fructose 6-phosphate => D-Fructose 1,6-bisphosphate. ATP + D-Fructose 6-phosphate <=> ADP + D-Fructose 1,6-bisphosphate (R00756, EC 2.7.1.11). Catalysed by 6-phosphofructokinase 1: pfkA (KP001_06660); ATP-dependent phosphofructokinase / diphosphate-dependent phosphofructokinase: KP001_08765, KP001_09985.
4) D-Fructose 1,6-bisphosphate <=> D-Glyceraldehyde 3-phosphate. D-Fructose 1,6-bisphosphate <=> Glycerone phosphate + D-Glyceraldehyde 3-phosphate (R01068, EC 4.1.2.13). Catalysed by fructose-bisphosphate aldolase, class II: KP001_21050.

## Further reactions
- D-Ribose 5-phosphate <=> 5-Phospho-alpha-D-ribose 1-diphosphate. ATP + D-Ribose 5-phosphate <=> AMP + 5-Phospho-alpha-D-ribose 1-diphosphate (R01049, EC 2.7.6.1). Catalysed by ribose-phosphate pyrophosphokinase: KP001_08495.
- D-Glyceraldehyde => D-Glycerate. D-Glyceraldehyde + H2O + Oxidized ferredoxin <=> D-Glycerate + H+ + Reduced ferredoxin (R08571, EC 1.2.7.5). Catalysed by aldehyde:ferredoxin oxidoreductase: KP001_06075, KP001_06130, KP001_01170, KP001_01805, KP001_11585, KP001_14310, KP001_14935.
- D-Glyceraldehyde 3-phosphate => 3-Phospho-D-glycerate. D-Glyceraldehyde 3-phosphate + NADP+ + H2O <=> 3-Phospho-D-glycerate + NADPH + H+ (R01058, EC 1.2.1.9). Catalysed by glyceraldehyde-3-phosphate dehydrogenase (NADP+): KP001_03505.
- D-Fructose 6-phosphate <=> D-Fructose 1,6-bisphosphate. Diphosphate + D-Fructose 6-phosphate <=> Orthophosphate + D-Fructose 1,6-bisphosphate (R00764, EC 2.7.1.90). Catalysed by ATP-dependent phosphofructokinase / diphosphate-dependent phosphofructokinase: KP001_08765, KP001_09985.
- D-Fructose 1,6-bisphosphate => D-Fructose 6-phosphate. D-Fructose 1,6-bisphosphate + H2O <=> D-Fructose 6-phosphate + Orthophosphate (R00762, EC 3.1.3.11). Catalysed by fructose-1,6-bisphosphatase I: KP001_04195.
- alpha-D-Glucose 6-phosphate <=> beta-D-Fructose 6-phosphate (R02740, EC 5.3.1.9). Catalysed by glucose-6-phosphate isomerase: KP001_19865.
- D-Glycerate => 2-Phospho-D-glycerate. D-Glycerate + ATP <=> 2-Phospho-D-glycerate + ADP (R08572, EC 2.7.1.165). Catalysed by glycerate 2-kinase: KP001_18970.

## Modules complete in this genome
- PRPP biosynthesis, ribose-5P => PRPP (M00005)
- Pentose phosphate pathway, non-oxidative phase, fructose-6P => ribose-5P (M00007)
